# Amino acid metabolism > biosynthesis > glutamate family > glutamate-derived amino acids > gamma-aminobutyrate (GABA) > glutamate decarboxylase

Organism: Olea europaea
Source: MapMan bin assignment (PLAZA 5.0)

Genes assigned to this bin (3):
- Oeu009441.1
- Oeu012531.1
- Oeu022940.3

Identifier: 4.1.1.1.3.1
Parent bin: Amino acid metabolism > biosynthesis > glutamate family > glutamate-derived amino acids > gamma-aminobutyrate (GABA)
